Organism: Micromonas commoda
Source: MapMan bin assignment (PLAZA 5.0)

Genes assigned to this bin (1):
- MCO10G192

MapMan bin: RNA processing > pre-mRNA splicing > U1/U2/U4/U5-associated Sm accessory ribonucleoprotein complex > component Sm-F
Identifier: 16.2.2.6
Parent bin: RNA processing > pre-mRNA splicing > U1/U2/U4/U5-associated Sm accessory ribonucleoprotein complex
